Campylobacter concisus P2CDO4

Carbohydrate-active enzymes of this genome, by CAZy family (locus or protein name [GenBank protein]).
Taxonomy ID: 199
Lineage: cellular organisms; Bacteria; Pseudomonadati; Campylobacterota; Epsilonproteobacteria; Campylobacterales; Campylobacteraceae; Campylobacter
Glycoside Hydrolases (GH) in 4 proteins; GlycosylTransferases (GT) in 34 proteins; Polysaccharide Lyases (PL) in 2 proteins; Carbohydrate Esterases (CE) in 1 proteins; Carbohydrate-Binding Modules (CBM) in 1 proteins

GH3
  CCS77_0871 [AVX43932.1]
GH19
  CCS77_1559 [AVX44620.1]
GH23
  CCS77_1455 [AVX44516.1]
GH23+CBM50+CBM50
  CCS77_1346 [AVX44407.1]
GT2
  CCS77_0044 (fragment) [AVX43105.1]
  CCS77_0043 [AVX43104.1]
  CCS77_1618 [AVX44679.1]
  CCS77_0539 [AVX43600.1]
  CCS77_0553 [AVX43614.1]
GT4
  CCS77_0046 [AVX43107.1]
  CCS77_0042 [AVX43103.1]
  CCS77_0555 [AVX43616.1]
  CCS77_0530 [AVX43591.1]
  CCS77_0535 [AVX43596.1]
  CCS77_0533 [AVX43594.1]
  CCS77_0556 [AVX43617.1]
  CCS77_0554 [AVX43615.1]
  CCS77_0558 [AVX43619.1]
GT9
  CCS77_0541 [AVX43602.1]
  CCS77_0534 [AVX43595.1]
  CCS77_0529 [AVX43590.1]
  CCS77_0538 [AVX43599.1]
GT19
  CCS77_1429 [AVX44490.1]
GT25
  CCS77_0552 [AVX43613.1]
GT28
  CCS77_0971 [AVX44032.1]
GT30
  CCS77_1132 [AVX44193.1]
GT51
  CCS77_0984 [AVX44045.1]
  CCS77_1225 [AVX44286.1]
GT66
  CCS77_0557 [AVX43618.1]
  CCS77_0550 [AVX43611.1]
GT119
  CCS77_1506 [AVX44567.1]
  CCS77_0972 (fragment) [AVX44033.1]
GT122
  CCS77_0045 [AVX43106.1]
GTnc
  CCS77_1889 [AVX44950.1]
  CCS77_0531 [AVX43592.1]
  CCS77_1737 [AVX44798.1]
GTnc+GT2
  CCS77_1888 [AVX44949.1]
PL1
  CCS77_1613 (fragment) [AVX44674.1]
  CCS77_1614 (fragment) [AVX44675.1]
CE11
  CCS77_0479 [AVX43540.1]